Phosphatidylethanolamine biosynthesis in Sphingomonas trueperi

Class: Phospholipid metabolism. Proteins placed by automatic annotation (unreviewed entries).

Sub-pathway: phosphatidylethanolamine from CDP-diacylglycerol
Step 2 of 2: phosphatidylserine decarboxylase (EC 4.1.1.65). Genes: psd (GGR89_002707, A0A7X5Y242), psd (GGR89_001538, A0A7X6BD18)
  a 1,2-diacyl-sn-glycero-3-phospho-L-serine + H(+) = a 1,2-diacyl-sn-glycero-3-phosphoethanolamine + CO2 [RHEA:20828]
